Organism: Pleomorphomonas carboxyditropha. Proteins placed by automatic annotation (unreviewed entries).

Sub-pathway: (R)-pantoate from 3-methyl-2-oxobutanoate
Step 1 of 2: 3-methyl-2-oxobutanoate hydroxymethyltransferase (EC 2.1.2.11). Genes: panB (CJ014_11315, A0A2G9WWK0)
  (6R)-5,10-methylene-5,6,7,8-tetrahydrofolate + 3-methyl-2-oxobutanoate + H2O = 2-dehydropantoate + (6S)-5,6,7,8-tetrahydrofolate [RHEA:11824]
Step 2 of 2: 2-dehydropantoate 2-reductase (EC 1.1.1.169). Genes: CJ014_14025 (A0A2G9WVS5)
  (R)-pantoate + NADP(+) = 2-dehydropantoate + NADPH + H(+) [RHEA:16233]

Sub-pathway: (R)-pantothenate from (R)-pantoate and beta-alanine
Step 1 of 1: pantoate--beta-alanine ligase (AMP-forming) (EC 6.3.2.1). Genes: panC (CJ014_11320, A0A2G9WY59)
  (R)-pantoate + beta-alanine + ATP = (R)-pantothenate + AMP + diphosphate + H(+) [RHEA:10912]

Pathway: (R)-pantothenate biosynthesis (cofactor biosynthesis) in Pleomorphomonas carboxyditropha.
